Protein homeostasis > ubiquitin-proteasome system > ubiquitin-fold protein conjugation > ubiquitin conjugation (ubiquitylation) > polyubiquitination > ligating E3 protein (RGLG)
Phyllostachys edulis, MapMan bin assignment (PLAZA 5.0)

Identifier: 19.2.2.1.5.2
Parent bin: Protein homeostasis > ubiquitin-proteasome system > ubiquitin-fold protein conjugation > ubiquitin conjugation (ubiquitylation) > polyubiquitination

Genes assigned to this bin (17):
- PH02Gene05269
- PH02Gene06835
- PH02Gene09430
- PH02Gene12485
- PH02Gene13591
- PH02Gene13952
- PH02Gene15726
- PH02Gene23869
- PH02Gene25644
- PH02Gene29814
- PH02Gene31236
- PH02Gene34480
- PH02Gene41608
- PH02Gene41928
- PH02Gene44386
- PH02Gene48168
- PH02Gene49137
